Folate biosynthesis in Pyrobaculum sp. 1860
Subsystem of Path2Models BMID000000141866, a genome-scale metabolic model of Pyrobaculum sp. 1860. It holds 9 reactions and 8 genes.
The model assigns no subsystems; reactions are grouped by the KEGG pathway of their KEGG reaction, so a group may be only a fragment of its pathway. Arrows are two-way because the pipeline did not curate directions.

reaction | equation | compartment | EC | gene rule | PMID
MNXR59688_i: 2-Amino-4-hydroxy-6-(erythro-1,2,3-trihydroxypropyl) dihydropteridine triphosphate hydrolase | H(+) + H2O + 7,8-dihydroneopterin 3'-triphosphate(4-) <=> 2,5-Diamino-6-(5'-triphosphoryl-3',4'-trihydroxy-2'-oxopentyl)- amino-4-oxopyrimidine | intracellular | 3.5.4.16 | folE [P186_2868] | -
MNXR59765_i: 2,5-Diaminopyrimidine nucleoside triphosphate mutase | H(+) + triaminopyrimidine triphosphate <=> 2,5-Diamino-6-(5'-triphosphoryl-3',4'-trihydroxy-2'-oxopentyl)- amino-4-oxopyrimidine | intracellular | 3.5.4.16 | folE [P186_2868] | -
MNXR59148_i: GTP 8,9-hydrolase | H(+) + H2O + GTP <=> Formamidopyrimidine nucleoside triphosphate | intracellular | 3.5.4.16 | folE [P186_2868] | -
MNXR59764_i: formamidopyrimidine nucleoside triphosphate amidohydrolase | H2O + Formamidopyrimidine nucleoside triphosphate <=> 2 H(+) + formate + triaminopyrimidine triphosphate | intracellular | 3.5.4.16 | folE [P186_2868] | -
MNXR61132_i: GTP 8,9-lyase (cyclic pyranopterin monophosphate-forming) | H2O + GTP <=> diphosphate(3-) + cyclic pyranopterin monophosphate hydrate | intracellular | 4.1.99.18 | P186_RS10635 [P186_2276] or moaA [P186_2285] | -
MNXR61133_i: R09395 | cyclic pyranopterin monophosphate hydrate + 2 a sulfur acceptor <=> Molybdopterin | intracellular | - | P186_RS01780 [P186_0388] or P186_RS05805 [P186_1254] or P186_RS10380 [P186_2223] | -
MNXR55231_i: 2-amino-4-hydroxy-6-hydroxymethyl-7,8-dihydropteridine-diphosphate:4-aminobenzoate 2-amino-4-hydroxydihydropteridine-6-methenyltransferase | 2-Amino-4-hydroxy-6-hydroxymethyl-7,8-dihydropteridine diphosphate + 4-aminobenzoate <=> diphosphate(3-) + 7,8-dihydropteroate | intracellular | 2.5.1.15 | P186_RS07430 [P186_1587] | -
MNXR1587_i: 2-amino-4-hydroxy-6-hydroxymethyl-7,8-dihydropteridine:4-aminobenzoate 2-amino-4-hydroxydihydropteridine-6-methenyltransferase | H2O + 7,8-dihydropteroate <=> 4-aminobenzoate + 2-amino-6-(hydroxymethyl)-7,8-dihydropteridin-4-ol | intracellular | 2.5.1.15 | P186_RS07430 [P186_1587] | -
MNXR19155_i: 7-carboxy-7-carbaguanine:ammonia ligase (ADP-forming) | H(+) + H2O + 7-cyano-7-deazaguanine + ADP + phosphate <=> NH4(+) + ATP + 7-carboxy-7-deazaguanine | intracellular | 6.3.4.20 | P186_RS01545 [P186_0339] | -

Genes: P186_RS07430, folE, P186_RS10635, moaA, P186_RS01780, P186_RS05805, P186_RS10380, P186_RS01545